Selenocompound metabolism - Hymenobacter latericius
KEGG pathway hyq00450
Organism: Hymenobacter latericius (Prokaryotes > Bacteria > Bacteroidota > Hymenobacter)
Genes are placed on KEGG's reference pathway by orthology. The organism may not use every step.
Only part of this genome's gene assignments is listed here.
Class: Metabolism > Metabolism of other amino acids

[Reactions]
* Hydrogen selenide => Selenophosphoric acid. ATP + Hydrogen selenide + H2O <=> AMP + Selenophosphoric acid + Orthophosphate (R03595, EC 2.7.9.3). Catalysed by selenide, water dikinase: selD (OIS50_16755).
* Selenate => Adenylyl selenate. ATP + Selenate <=> Diphosphate + Adenylyl selenate (R04929, EC 2.7.7.4). Catalysed by sulfate adenylyltransferase subunit 2: cysD (OIS50_16970).
* Se-Methyl-L-selenocysteine => Methaneselenol. Se-Methyl-L-selenocysteine + H2O <=> Pyruvate + Ammonia + Methaneselenol (R09366, EC 4.4.1.1). Catalysed by cystathionine gamma-lyase: OIS50_18815.
* L-Selenomethionine => Methaneselenol. L-Selenomethionine + H2O <=> Methaneselenol + Ammonia + 2-Oxobutanoate (R04770, EC 4.4.1.1). Catalysed by cystathionine gamma-lyase: OIS50_18815.
